L-arginine biosynthesis in Bordetella genomosp. 12

Class: Amino-acid biosynthesis. Proteins placed by automatic annotation (unreviewed entries).

Sub-pathway: N(2)-acetyl-L-ornithine from L-glutamate
Step 1 of 4: amino-acid N-acetyltransferase (EC 2.3.1.1). Genes: argA (CAL22_07455, A0A261VJR2)
  L-glutamate + acetyl-CoA = N-acetyl-L-glutamate + CoA + H(+) [RHEA:24292]
Step 1 of 4: amino-acid N-acetyltransferase (EC 2.3.1.1); glutamate N-acetyltransferase (EC 2.3.1.35). Genes: argJ (CAL22_02525, A0A261VTK1)
  L-glutamate + acetyl-CoA = N-acetyl-L-glutamate + CoA + H(+) [RHEA:24292]
  N(2)-acetyl-L-ornithine + L-glutamate = N-acetyl-L-glutamate + L-ornithine [RHEA:15349]
Step 2 of 4: acetylglutamate kinase (EC 2.7.2.8). Genes: argB (CAL22_01985, A0A261VUA0)
  N-acetyl-L-glutamate + ATP = N-acetyl-L-glutamyl 5-phosphate + ADP [RHEA:14629]
Step 3 of 4: N-acetyl-gamma-glutamyl-phosphate reductase (EC 1.2.1.38). Genes: argC (CAL22_02925, A0A261VUQ7), argC (CAL22_05130, A0A261VV48)
  N-acetyl-L-glutamate 5-semialdehyde + phosphate + NADP(+) = N-acetyl-L-glutamyl 5-phosphate + NADPH + H(+) [RHEA:21588]
Step 4 of 4: acetylornithine transaminase (EC 2.6.1.11). Genes: argD (CAL22_08205, A0A261VJY2), argD (CAL22_00515, A0A261VUA8)
  N(2)-acetyl-L-ornithine + 2-oxoglutarate = N-acetyl-L-glutamate 5-semialdehyde + L-glutamate [RHEA:18049]

Sub-pathway: carbamoyl phosphate from bicarbonate
Step 1 of 1: carbamoyl-phosphate synthase (glutamine-hydrolyzing) (EC 6.3.5.5). Genes: carA (CAL22_14090, A0A261VBS6)
  hydrogencarbonate + L-glutamine + 2 ATP + H2O = carbamoyl phosphate + L-glutamate + 2 ADP + phosphate + 2 H(+) [RHEA:18633]
  L-glutamine + H2O = L-glutamate + NH4(+) [RHEA:15889]
Step 1 of 1: carbamoyl-phosphate synthase (glutamine-hydrolyzing) (EC 6.3.5.5); carbamoyl-phosphate synthase (ammonia) (EC 6.3.4.16). Genes: carB (CAL22_14085, A0A261VA88)
  hydrogencarbonate + L-glutamine + 2 ATP + H2O = carbamoyl phosphate + L-glutamate + 2 ADP + phosphate + 2 H(+) [RHEA:18633]
  hydrogencarbonate + NH4(+) + 2 ATP = carbamoyl phosphate + 2 ADP + phosphate + 2 H(+) [RHEA:18029]

Sub-pathway: L-arginine from L-ornithine and carbamoyl phosphate
Step 1 of 3: ornithine carbamoyltransferase (EC 2.1.3.3). Genes: CAL22_08200 (A0A261VKT2)
  carbamoyl phosphate + L-ornithine = L-citrulline + phosphate + H(+) [RHEA:19513]
Step 2 of 3: argininosuccinate synthase (EC 6.3.4.5). Genes: argG (CAL22_08195, A0A261VJY0)
  L-citrulline + L-aspartate + ATP = 2-(N(omega)-L-arginino)succinate + AMP + diphosphate + H(+) [RHEA:10932]
Step 3 of 3: argininosuccinate lyase (EC 4.3.2.1). Genes: argH (CAL22_09165, A0A261VKF1), CAL22_03050 (A0A261VTU9)
  2-(N(omega)-L-arginino)succinate = fumarate + L-arginine [RHEA:24020]
